Organism: Limisphaera ngatamarikiensis. Proteins placed by automatic annotation (unreviewed entries).

Member: glucose-6-phosphate isomerase (EC 5.3.1.9). Genes: pgi (G4L39_03365, A0A6M1REE4)
  alpha-D-glucose 6-phosphate = beta-D-fructose 6-phosphate [RHEA:11816]
Member: triose-phosphate isomerase (EC 5.3.1.1). Genes: tpiA (G4L39_03725, A0A6M1REP6)
  D-glyceraldehyde 3-phosphate = dihydroxyacetone phosphate [RHEA:18585]
Member: pyruvate carboxylase (EC 6.4.1.1). Genes: G4L39_04105 (A0A6M1RT20)
  hydrogencarbonate + pyruvate + ATP = oxaloacetate + ADP + phosphate + H(+) [RHEA:20844]

Pathway: gluconeogenesis (carbohydrate biosynthesis) in Limisphaera ngatamarikiensis.
